L-methionine biosynthesis via de novo pathway in Sphaerospermopsis reniformis

Class: Amino-acid biosynthesis. Proteins placed by automatic annotation (unreviewed entries).

Sub-pathway: L-homoserine from L-aspartate
Step 1 of 3: aspartate kinase (EC 2.7.2.4). Genes: SR1949_28370 (A0A479ZYH3)
  L-aspartate + ATP = 4-phospho-L-aspartate + ADP [RHEA:23776]
Step 2 of 3: aspartate-semialdehyde dehydrogenase (EC 1.2.1.11). Genes: asd (SR1949_43820, A0A480A7G3)
  L-aspartate 4-semialdehyde + phosphate + NADP(+) = 4-phospho-L-aspartate + NADPH + H(+) [RHEA:24284]
Step 3 of 3: homoserine dehydrogenase (EC 1.1.1.3). Genes: SR1949_43800 (A0A480A5W4)
  L-homoserine + NADP(+) = L-aspartate 4-semialdehyde + NADPH + H(+) [RHEA:15761]

Sub-pathway: L-methionine from L-homocysteine (MetH route)
Step 1 of 1: methionine synthase (EC 2.1.1.13). Genes: SR1949_42110 (A0A480A2R7)
  (6S)-5-methyl-5,6,7,8-tetrahydrofolate + L-homocysteine = (6S)-5,6,7,8-tetrahydrofolate + L-methionine [RHEA:11172]

Sub-pathway: O-acetyl-L-homoserine from L-homoserine
Step 1 of 1: homoserine O-acetyltransferase (EC 2.3.1.31). Genes: metXA (SR1949_09150, A0A479ZW60)
  L-homoserine + acetyl-CoA = O-acetyl-L-homoserine + CoA [RHEA:13701]
